DNA damage response > DNA-protein crosslink (DPC) repair
Lolium perenne, MapMan bin assignment (PLAZA 5.0)

Identifier: 14.10
Parent bin: DNA damage response
Child terms with annotated genes: DNA damage response > DNA-protein crosslink (DPC) repair > tyrosyl-DNA phosphodiesterase (TDP1) (2); DNA damage response > DNA-protein crosslink (DPC) repair > protein component peptidase (WSS1a) (2)

DNA damage response > DNA-protein crosslink (DPC) repair > tyrosyl-DNA phosphodiesterase (TDP1) (2):
V3.Lp_chr2_0G7592, V3.Lp_chr2_0G7600

DNA damage response > DNA-protein crosslink (DPC) repair > protein component peptidase (WSS1a) (2):
- V3.Lp_chr3_0G7966
- V3.Lp_chr7_0.1G1638
